Organism: Mariprofundus aestuarium. Proteins placed by automatic annotation (unreviewed entries).

Sub-pathway: chorismate from D-erythrose 4-phosphate and phosphoenolpyruvate
Step 1 of 7: 3-deoxy-7-phosphoheptulonate synthase (EC 2.5.1.54). Genes: Ga0123461_0210 (A0A2K8KVA5)
  D-erythrose 4-phosphate + phosphoenolpyruvate + H2O = 7-phospho-2-dehydro-3-deoxy-D-arabino-heptonate + phosphate [RHEA:14717]
Step 2 of 7: 3-dehydroquinate synthase (EC 4.2.3.4). Genes: aroB (Ga0123461_2325, A0A2K8L8Y9)
  7-phospho-2-dehydro-3-deoxy-D-arabino-heptonate = 3-dehydroquinate + phosphate [RHEA:21968]
Step 3 of 7: 3-dehydroquinate dehydratase (EC 4.2.1.10). Genes: aroQ (Ga0123461_1411, A0A2K8KXY2)
  3-dehydroquinate = 3-dehydroshikimate + H2O [RHEA:21096]
Step 4 of 7: shikimate dehydrogenase (NADP(+)) (EC 1.1.1.25). Genes: aroE (Ga0123461_0469, A0A2K8L3T8)
  shikimate + NADP(+) = 3-dehydroshikimate + NADPH + H(+) [RHEA:17737]
Step 5 of 7: shikimate kinase (EC 2.7.1.71). Genes: aroK (Ga0123461_0553, A0A2K8KVX1)
  shikimate + ATP = 3-phosphoshikimate + ADP + H(+) [RHEA:13121]
Step 6 of 7: 3-phosphoshikimate 1-carboxyvinyltransferase (EC 2.5.1.19). Genes: aroA (Ga0123461_1849, A0A2K8L344)
  3-phosphoshikimate + phosphoenolpyruvate = 5-O-(1-carboxyvinyl)-3-phosphoshikimate + phosphate [RHEA:21256]
Step 7 of 7: chorismate synthase (EC 4.2.3.5). Genes: aroC (Ga0123461_0490, A0A2K8KVT5)
  5-O-(1-carboxyvinyl)-3-phosphoshikimate = chorismate + phosphate [RHEA:21020]

Pathway: chorismate biosynthesis (metabolic intermediate biosynthesis) in Mariprofundus aestuarium.
